Pathway: Tryptophan metabolism - Jonesia denitrificans
KEGG pathway jde00380
Organism: Jonesia denitrificans (Prokaryotes > Bacteria > Actinomycetota > Jonesia)
The steps and any description are KEGG's general ones. This genome's genes are matched to them by orthology.
Class: Metabolism > Amino acid metabolism

Reactions
3-Hydroxyanthranilate => Cinnavalininate. 2 3-Hydroxyanthranilate + 4 Oxygen <=> Cinnavalininate + 2 Superoxide + 2 Hydrogen peroxide + 2 H+ (R02670, EC 1.11.1.6). Catalysed by catalase: Jden_1101.
Indole-3-acetaldehyde => Indole-3-acetate. Indole-3-acetaldehyde + NAD+ + H2O <=> Indole-3-acetate + NADH + H+ (R02678, EC 1.2.1.3). Catalysed by aldehyde dehydrogenase (NAD+): Jden_1965.
2-Oxoadipate => Glutaryl-CoA. 2-Oxoadipate + CoA + NAD+ <=> Glutaryl-CoA + CO2 + NADH + H+ (R01933, EC 1.2.1.-). Catalysed by dihydrolipoyl dehydrogenase: Jden_1475.
Acetoacetyl-CoA => Acetyl-CoA. 2 Acetyl-CoA <=> CoA + Acetoacetyl-CoA (R00238, EC 2.3.1.9). Catalysed by acetyl-CoA C-acetyltransferase: Jden_2378.
5-Hydroxyindoleacetaldehyde => 5-Hydroxyindoleacetate. 5-Hydroxyindoleacetaldehyde + NAD+ + H2O <=> 5-Hydroxyindoleacetate + H+ + NADH (R04903, EC 1.2.1.3). Catalysed by aldehyde dehydrogenase (NAD+): Jden_1965.
